A KEGG organism pathway
Organism: Dyella stictolepturae 20L07 (Prokaryotes > Bacteria > other Gammaproteobacteria > Lysobacterales)
Derived from the reference map by orthology, which does not show that the pathway is active here.
Only part of this genome's gene assignments is listed here.

[Reactions]
Pimeloyl-[acyl-carrier protein] methyl ester => Pimeloyl-[acyl-carrier protein]. Pimeloyl-[acyl-carrier protein] methyl ester + H2O <=> Pimeloyl-[acyl-carrier protein] + Methanol (R09725, EC 3.1.1.85). Catalysed by pimeloyl-[acyl-carrier protein] methyl ester esterase: bioH (ACQZ29_18695).

Name of this pathway: Biotin metabolism - Dyella stictolepturae 20L07
KEGG pathway dsg00780
Class: Metabolism > Metabolism of cofactors and vitamins

[Modules complete in this genome]
Pimeloyl-ACP biosynthesis, BioC-BioH pathway, malonyl-ACP => pimeloyl-ACP (M00572)
